Organism: Polaromonas naphthalenivorans CJ2. Proteins placed by automatic annotation (unreviewed entries).

Member: alpha,alpha-trehalose-phosphate synthase (UDP-forming) (EC 2.4.1.15). Genes: Pnap_0524 (A1VJL7)
  D-glucose 6-phosphate + UDP-alpha-D-glucose = alpha,alpha-trehalose 6-phosphate + UDP + H(+) [RHEA:18889]
Member: trehalose-phosphatase (EC 3.1.3.12). Genes: Pnap_0526 (A1VJL9)
  alpha,alpha-trehalose 6-phosphate + H2O = alpha,alpha-trehalose + phosphate [RHEA:23420]

Pathway: trehalose biosynthesis (glycan biosynthesis) in Polaromonas naphthalenivorans CJ2.
